One subsystem of EMBL GEMs Vibrio mexicanus CAIM 1540, a genome-scale metabolic model of Vibrio mexicanus CAIM 1540: 4 reactions and 6 genes.
The model file names no subsystems; reactions are grouped by the subsystem or pathway that their identifiers have in BiGG, VMH, KEGG or MetaCyc, so a group may be only a fragment of its pathway.

- Dihydroxyacetone phosphate -> Methylglyoxal + Phosphate in the cytosol. Methylglyoxal synthase (EC 4.2.3.3), encoded by WP_047047873.1 (can also be spontaneous).
- H+ + Methylglyoxal + NADPH -> Acetol + NADP+ in the cytosol. Aldose reductase (methylglyoxal) (EC 1.1.1.-), encoded by WP_047044415.1.
- Reduced glutathione + Methylglyoxal -> (R)-S-Lactoylglutathione in the cytosol. Lactoylglutathione lyase (EC 4.4.1.5), encoded by WP_047044313.1 or WP_047048259.1.
- H2O + (R)-S-Lactoylglutathione -> Reduced glutathione + H+ + D-Lactate in the cytosol. Hydroxyacylglutathione hydrolase (EC 3.1.2.6), encoded by WP_047044284.1 or WP_047049964.1.

Genes: WP_047044415.1, WP_047044284.1, WP_047049964.1, WP_047044313.1, WP_047048259.1, WP_047047873.1

Subsystem: Methylglyoxal Metabolism